AMP biosynthesis via salvage pathway in Acetivibrio clariflavus DSM 19732

Class: Purine metabolism. Proteins placed by automatic annotation (unreviewed entries).

Sub-pathway: AMP from ADP
Step 1 of 1: adenylate kinase (EC 2.7.4.3). Genes: adk (Clocl_3874, G8M2F2)
  AMP + ATP = 2 ADP [RHEA:12973]

Sub-pathway: AMP from adenine
Step 1 of 1: adenine phosphoribosyltransferase (EC 2.4.2.7). Genes: apt (Clocl_2785, G8M329)
  AMP + diphosphate = 5-phospho-alpha-D-ribose 1-diphosphate + adenine [RHEA:16609]
